Lysine biosynthesis in Mycoplasma mycoides sub capri GM12

Genome GCF_000023685.1 (Mycoplasmota); 1 of 12 orthologous groups present.

- DapA, 4-hydroxy-tetrahydrodipicolinate synthase (COG0329; EC 4.3.3.7): MMCAP2_RS02470 (WP_020862801.1, 295 aa)
Not found in this genome: MetL1 (COG0527), Asd (COG0136), DapB (COG0289), DapD (COG2171), AbgB (COG1473), DapF (COG0253), LysA (COG0019), ARO8 (COG1167), LysX (COG0189), Lys2b (COG3320), Saccharopine reductase (COG1748)
